A KEGG organism pathway
Organism: Gymnodraco acuticeps (Eukaryotes > Animals > Fishes > other Teleostei)
Genes are placed on KEGG's reference pathway by orthology. The organism may not use every step.

Genes
  ngfrb (117545006): tumor necrosis factor receptor superfamily member 16 [K02583]
  ngfra (117548639): tumor necrosis factor receptor superfamily member 16 [K02583]
  nradd (117554065): tumor necrosis factor receptor superfamily member 16 [K02583]
  117548410: membrane cofactor protein-like isoform X1 [K04007]
  117553660: membrane cofactor protein-like isoform X1 [K04007]
  117544437: nicotinic acetylcholine receptor alpha-1 [K04803]
  chrna1 (117546313): nicotinic acetylcholine receptor alpha-1 [K04803]
  ncam1b (117533860): neural cell adhesion molecule 1b isoform X1 [K06491]
  ncam3 (117540802): LOW QUALITY PROTEIN: neural cell adhesion molecule 1 [K06491]
  ncam1a (117557502): LOW QUALITY PROTEIN: neural cell adhesion molecule 1a [K06491]
  117560197: neural cell adhesion molecule 2-like [K06491]
  nectin4b (117540881): nectin-4 isoform X1 [K06593]
  nectin4a (117542760): nectin-4 isoform X1 [K06593]
  npc1 (117558497): Niemann-Pick C1 protein [K12385]

Name of this pathway: Virion - Ebolavirus, Lyssavirus and Morbillivirus - Gymnodraco acuticeps
KEGG pathway gacu03265
Class: Genetic Information Processing > Information processing in viruses
